Organism: Glycine max
Source: PlantRegMap (part 2 of 2)
Method: promoter scan with the factor's binding motif, no further support

Genes with the motif in their promoter, continued:
Glyma.10G192300, Glyma.10G193300, Glyma.10G194600, Glyma.10G196600, Glyma.10G197400, Glyma.10G201500, Glyma.10G202400, Glyma.10G204400, Glyma.10G205500, Glyma.10G206000, Glyma.10G206700, Glyma.10G211600, Glyma.10G216500, Glyma.10G220500, Glyma.10G222800, Glyma.10G223500, Glyma.10G223600, Glyma.10G225100, Glyma.10G227500, Glyma.10G228900, Glyma.10G233800, Glyma.10G234700, Glyma.10G237200, Glyma.10G238300, Glyma.10G239900,
Glyma.10G242100, Glyma.10G242500, Glyma.10G244200, Glyma.10G246700, Glyma.10G253200, Glyma.10G254200, Glyma.10G255300, Glyma.10G260500, Glyma.10G263100, Glyma.10G264700, Glyma.10G270200, Glyma.10G273500, Glyma.10G274800, Glyma.10G275100, Glyma.10G284300, Glyma.10G284900, Glyma.10G285600, Glyma.10G289500, Glyma.10G292200, Glyma.10G295400, Glyma.10G295500, Glyma.10G295800, Glyma.10G295900, Glyma.10G297600, Glyma.10G298300,
Glyma.11G002100, Glyma.11G004400, Glyma.11G005100, Glyma.11G007300, Glyma.11G007500, Glyma.11G008500, Glyma.11G010600, Glyma.11G010800, Glyma.11G013200, Glyma.11G013300, Glyma.11G014500, Glyma.11G016500, Glyma.11G016600, Glyma.11G017300, Glyma.11G020400, Glyma.11G026000, Glyma.11G032100, Glyma.11G035700, Glyma.11G037500, Glyma.11G039800, Glyma.11G043400, Glyma.11G043700, Glyma.11G044500, Glyma.11G045200, Glyma.11G049700,
Glyma.11G054400, Glyma.11G055100, Glyma.11G056000, Glyma.11G057000, Glyma.11G059400, Glyma.11G059500, Glyma.11G061900, Glyma.11G063500, Glyma.11G075500, Glyma.11G075700, Glyma.11G078400, Glyma.11G079300, Glyma.11G081600, Glyma.11G082000, Glyma.11G084800, Glyma.11G090100, Glyma.11G092100, Glyma.11G093200, Glyma.11G097500, Glyma.11G100000, Glyma.11G104500, Glyma.11G105100, Glyma.11G107700, Glyma.11G110200, Glyma.11G115100,
Glyma.11G115600, Glyma.11G118900, Glyma.11G120500, Glyma.11G120900, Glyma.11G122000, Glyma.11G122400, Glyma.11G124600, Glyma.11G125200, Glyma.11G127300, Glyma.11G127400, Glyma.11G131200, Glyma.11G132100, Glyma.11G134100, Glyma.11G136600, Glyma.11G137500, Glyma.11G142900, Glyma.11G146900, Glyma.11G147800, Glyma.11G148100, Glyma.11G148300, Glyma.11G151500, Glyma.11G154200, Glyma.11G154500, Glyma.11G155800, Glyma.11G157500,
Glyma.11G158500, Glyma.11G158900, Glyma.11G160300, Glyma.11G163100, Glyma.11G163300, Glyma.11G163500, Glyma.11G164500, Glyma.11G164600, Glyma.11G165800, Glyma.11G166400, Glyma.11G167900, Glyma.11G168500, Glyma.11G168700, Glyma.11G171000, Glyma.11G172800, Glyma.11G175000, Glyma.11G177300, Glyma.11G181600, Glyma.11G182700, Glyma.11G186400, Glyma.11G189200, Glyma.11G190200, Glyma.11G193500, Glyma.11G193800, Glyma.11G193900,
Glyma.11G194900, Glyma.11G196900, Glyma.11G198700, Glyma.11G199600, Glyma.11G199800, Glyma.11G199900, Glyma.11G202200, Glyma.11G202600, Glyma.11G203300, Glyma.11G203400, Glyma.11G207100, Glyma.11G208200, Glyma.11G208400, Glyma.11G208500, Glyma.11G209100, Glyma.11G209900, Glyma.11G214500, Glyma.11G214800, Glyma.11G216300, Glyma.11G216400, Glyma.11G219300, Glyma.11G220000, Glyma.11G220400, Glyma.11G230100, Glyma.11G230300,
Glyma.11G233200, Glyma.11G235900, Glyma.11G238200, Glyma.11G239000, Glyma.11G239600, Glyma.11G242700, Glyma.11G243900, Glyma.11G246600, Glyma.11G248500, Glyma.11G249100, Glyma.11G249500, Glyma.11G251700, Glyma.11G254200, Glyma.11G255400, Glyma.12G000800, Glyma.12G001800, Glyma.12G005400, Glyma.12G010600, Glyma.12G014900, Glyma.12G015600, Glyma.12G017900, Glyma.12G022500, Glyma.12G024900, Glyma.12G025300, Glyma.12G026800,
Glyma.12G029300, Glyma.12G032500, Glyma.12G033100, Glyma.12G041400, Glyma.12G041500, Glyma.12G042600, Glyma.12G043900, Glyma.12G045200, Glyma.12G047600, Glyma.12G049200, Glyma.12G051800, Glyma.12G051900, Glyma.12G053200, Glyma.12G054600, Glyma.12G055400, Glyma.12G056700, Glyma.12G056800, Glyma.12G058400, Glyma.12G059000, Glyma.12G060300, Glyma.12G062800, Glyma.12G063700, Glyma.12G073300, Glyma.12G079600, Glyma.12G080100,
Glyma.12G080200, Glyma.12G081800, Glyma.12G083400, Glyma.12G083500, Glyma.12G084100, Glyma.12G085400, Glyma.12G087900, Glyma.12G088000, Glyma.12G088100, Glyma.12G091600, Glyma.12G092100, Glyma.12G092600, Glyma.12G092900, Glyma.12G093600, Glyma.12G094600, Glyma.12G095000, Glyma.12G095600, Glyma.12G097200, Glyma.12G097600, Glyma.12G099000, Glyma.12G099600, Glyma.12G099800, Glyma.12G101700, Glyma.12G101800, Glyma.12G102100,
Glyma.12G102300, Glyma.12G105700, Glyma.12G106500, Glyma.12G107500, Glyma.12G112200, Glyma.12G112400, Glyma.12G113400, Glyma.12G114500, Glyma.12G114800, Glyma.12G116500, Glyma.12G117100, Glyma.12G117500, Glyma.12G117700, Glyma.12G118300, Glyma.12G119000, Glyma.12G122100, Glyma.12G123300, Glyma.12G125400, Glyma.12G125500, Glyma.12G128000, Glyma.12G128700, Glyma.12G129800, Glyma.12G130400, Glyma.12G135000, Glyma.12G135500,
Glyma.12G137700, Glyma.12G138200, Glyma.12G138600, Glyma.12G139600, Glyma.12G139800, Glyma.12G143100, Glyma.12G145800, Glyma.12G146100, Glyma.12G146400, Glyma.12G147200, Glyma.12G148000, Glyma.12G149300, Glyma.12G151400, Glyma.12G151700, Glyma.12G152900, Glyma.12G153200, Glyma.12G154300, Glyma.12G156200, Glyma.12G156500, Glyma.12G158000, Glyma.12G160200, Glyma.12G165000, Glyma.12G165300, Glyma.12G165500, Glyma.12G165800,
Glyma.12G167900, Glyma.12G169600, Glyma.12G174100, Glyma.12G178400, Glyma.12G183000, Glyma.12G188500, Glyma.12G188700, Glyma.12G189100, Glyma.12G189700, Glyma.12G190000, Glyma.12G193600, Glyma.12G195700, Glyma.12G201300, Glyma.12G201900, Glyma.12G203700, Glyma.12G204600, Glyma.12G206100, Glyma.12G207400, Glyma.12G210100, Glyma.12G210900, Glyma.12G211800, Glyma.12G213300, Glyma.12G216700, Glyma.12G218900, Glyma.12G219500,
Glyma.12G221300, Glyma.12G222200, Glyma.12G222500, Glyma.12G226400, Glyma.12G226700, Glyma.12G226800, Glyma.12G230000, Glyma.12G230200, Glyma.12G231700, Glyma.12G235500, Glyma.12G237000, Glyma.12G237200, Glyma.12G238600, Glyma.12G241400, Glyma.13G003700, Glyma.13G005700, Glyma.13G009800, Glyma.13G010600, Glyma.13G025600, Glyma.13G027100, Glyma.13G027300, Glyma.13G030600, Glyma.13G030900, Glyma.13G034100, Glyma.13G037600,
Glyma.13G038700, Glyma.13G038800, Glyma.13G040100, Glyma.13G040600, Glyma.13G041900, Glyma.13G049500, Glyma.13G051300, Glyma.13G054300, Glyma.13G055900, Glyma.13G056400, Glyma.13G058500, Glyma.13G061600, Glyma.13G062200, Glyma.13G070000, Glyma.13G071400, Glyma.13G072100, Glyma.13G076700, Glyma.13G077300, Glyma.13G077900, Glyma.13G078300, Glyma.13G078400, Glyma.13G081400, Glyma.13G081500, Glyma.13G083800, Glyma.13G084500,
Glyma.13G086200, Glyma.13G093100, Glyma.13G097800, Glyma.13G103200, Glyma.13G104800, Glyma.13G108300, Glyma.13G113300, Glyma.13G118800, Glyma.13G124200, Glyma.13G125300, Glyma.13G127400, Glyma.13G129900, Glyma.13G134600, Glyma.13G135900, Glyma.13G136200, Glyma.13G138300, Glyma.13G140700, Glyma.13G142400, Glyma.13G145400, Glyma.13G147200, Glyma.13G148800, Glyma.13G149600, Glyma.13G149900, Glyma.13G151600, Glyma.13G151800,
Glyma.13G153100, Glyma.13G158900, Glyma.13G159900, Glyma.13G160200, Glyma.13G160300, Glyma.13G160400, Glyma.13G161100, Glyma.13G164500, Glyma.13G165400, Glyma.13G166700, Glyma.13G167800, Glyma.13G169800, Glyma.13G171200, Glyma.13G172400, Glyma.13G173500, Glyma.13G174900, Glyma.13G175900, Glyma.13G176500, Glyma.13G176900, Glyma.13G177800, Glyma.13G178300, Glyma.13G179200, Glyma.13G186000, Glyma.13G189500, Glyma.13G189800,
Glyma.13G191300, Glyma.13G192000, Glyma.13G192700, Glyma.13G192800, Glyma.13G193000, Glyma.13G193300, Glyma.13G195600, Glyma.13G197000, Glyma.13G200700, Glyma.13G201700, Glyma.13G202500, Glyma.13G202900, Glyma.13G204200, Glyma.13G205200, Glyma.13G207500, Glyma.13G209400, Glyma.13G209900, Glyma.13G210000, Glyma.13G210100, Glyma.13G210200, Glyma.13G214100, Glyma.13G215300, Glyma.13G218200, Glyma.13G225100, Glyma.13G228700,
Glyma.13G228900, Glyma.13G233200, Glyma.13G237800, Glyma.13G241800, Glyma.13G242300, Glyma.13G245600, Glyma.13G246700, Glyma.13G249800, Glyma.13G254000, Glyma.13G260900, Glyma.13G266600, Glyma.13G269400, Glyma.13G274400, Glyma.13G276100, Glyma.13G277300, Glyma.13G278000, Glyma.13G278100, Glyma.13G279100, Glyma.13G284500, Glyma.13G288400, Glyma.13G290900, Glyma.13G291200, Glyma.13G293700, Glyma.13G297300, Glyma.13G299300,
Glyma.13G300700, Glyma.13G308900, Glyma.13G309900, Glyma.13G312000, Glyma.13G312500, Glyma.13G313500, Glyma.13G314300, Glyma.13G315200, Glyma.13G319600, Glyma.13G321900, Glyma.13G323600, Glyma.13G324700, Glyma.13G330600, Glyma.13G331800, Glyma.13G332100, Glyma.13G333100, Glyma.13G333200, Glyma.13G334200, Glyma.13G336600, Glyma.13G337700, Glyma.13G342600, Glyma.13G345800, Glyma.13G346500, Glyma.13G348400, Glyma.13G349400,
Glyma.13G353500, Glyma.13G358700, Glyma.13G361000, Glyma.13G365400, Glyma.13G370200, Glyma.13G371500, Glyma.13G371700, Glyma.13G371900, Glyma.13G372000, Glyma.13G372800, Glyma.14G003000, Glyma.14G004600, Glyma.14G006600, Glyma.14G011000, Glyma.14G015700, Glyma.14G016700, Glyma.14G017000, Glyma.14G018300, Glyma.14G019200, Glyma.14G021900, Glyma.14G025100, Glyma.14G026500, Glyma.14G026900, Glyma.14G027400, Glyma.14G028400,
Glyma.14G029400, Glyma.14G029600, Glyma.14G033200, Glyma.14G034500, Glyma.14G035000, Glyma.14G038200, Glyma.14G042100, Glyma.14G042300, Glyma.14G042900, Glyma.14G043100, Glyma.14G043900, Glyma.14G052600, Glyma.14G055300, Glyma.14G058500, Glyma.14G061000, Glyma.14G062100, Glyma.14G062900, Glyma.14G067900, Glyma.14G068300, Glyma.14G072500, Glyma.14G072800, Glyma.14G073800, Glyma.14G079700, Glyma.14G084500, Glyma.14G084600,
Glyma.14G085700, Glyma.14G087100, Glyma.14G087600, Glyma.14G091100, Glyma.14G093400, Glyma.14G094900, Glyma.14G096200, Glyma.14G096700, Glyma.14G099500, Glyma.14G099700, Glyma.14G100200, Glyma.14G104600, Glyma.14G104700, Glyma.14G104800, Glyma.14G106300, Glyma.14G106800, Glyma.14G107000, Glyma.14G107200, Glyma.14G108100, Glyma.14G109800, Glyma.14G110800, Glyma.14G113700, Glyma.14G116700, Glyma.14G116800, Glyma.14G119800,
Glyma.14G122200, Glyma.14G124500, Glyma.14G124800, Glyma.14G125600, Glyma.14G126400, Glyma.14G127000, Glyma.14G129500, Glyma.14G131600, Glyma.14G131900, Glyma.14G132300, Glyma.14G138500, Glyma.14G138800, Glyma.14G140200, Glyma.14G142600, Glyma.14G144200, Glyma.14G144500, Glyma.14G146100, Glyma.14G147400, Glyma.14G148000, Glyma.14G151700, Glyma.14G152700, Glyma.14G153900, Glyma.14G155000, Glyma.14G156100, Glyma.14G156200,
Glyma.14G157900, Glyma.14G158000, Glyma.14G158400, Glyma.14G160000, Glyma.14G162700, Glyma.14G163400, Glyma.14G166500, Glyma.14G168200, Glyma.14G169100, Glyma.14G170300, Glyma.14G170700, Glyma.14G172900, Glyma.14G173200, Glyma.14G182100, Glyma.14G182800, Glyma.14G184700, Glyma.14G185200, Glyma.14G187500, Glyma.14G188900, Glyma.14G189300, Glyma.14G189700, Glyma.14G191500, Glyma.14G192100, Glyma.14G195300, Glyma.14G196100,
Glyma.14G196600, Glyma.14G197300, Glyma.14G202300, Glyma.14G211000, Glyma.14G212600, Glyma.14G213600, Glyma.14G218200, Glyma.14G221800, Glyma.14G222700, Glyma.15G000300, Glyma.15G001700, Glyma.15G003100, Glyma.15G004200, Glyma.15G005200, Glyma.15G007800, Glyma.15G009700, Glyma.15G010000, Glyma.15G013100, Glyma.15G013200, Glyma.15G015300, Glyma.15G015900, Glyma.15G016000, Glyma.15G020100, Glyma.15G020800, Glyma.15G023600,
Glyma.15G024800, Glyma.15G025100, Glyma.15G030100, Glyma.15G032600, Glyma.15G039000, Glyma.15G040800, Glyma.15G041000, Glyma.15G041100, Glyma.15G043200, Glyma.15G044000, Glyma.15G046400, Glyma.15G047500, Glyma.15G049000, Glyma.15G049500, Glyma.15G052600, Glyma.15G054300, Glyma.15G056800, Glyma.15G061100, Glyma.15G062900, Glyma.15G064300, Glyma.15G064400, Glyma.15G064600, Glyma.15G066500, Glyma.15G070900, Glyma.15G072800,
Glyma.15G074300, Glyma.15G076800, Glyma.15G080000, Glyma.15G081200, Glyma.15G082500, Glyma.15G082900, Glyma.15G083800, Glyma.15G084600, Glyma.15G087100, Glyma.15G089300, Glyma.15G093300, Glyma.15G100700, Glyma.15G101000, Glyma.15G103200, Glyma.15G105100, Glyma.15G107100, Glyma.15G107700, Glyma.15G112600, Glyma.15G114700, Glyma.15G116400, Glyma.15G119000, Glyma.15G119200, Glyma.15G119300, Glyma.15G119600, Glyma.15G119800,
Glyma.15G120000, Glyma.15G120700, Glyma.15G121900, Glyma.15G122400, Glyma.15G122800, Glyma.15G124100, Glyma.15G124700, Glyma.15G126700, Glyma.15G126900, Glyma.15G127500, Glyma.15G130500, Glyma.15G132000, Glyma.15G133700, Glyma.15G136300, Glyma.15G138600, Glyma.15G140500, Glyma.15G145600, Glyma.15G145800, Glyma.15G151000, Glyma.15G152200, Glyma.15G152400, Glyma.15G152600, Glyma.15G155400, Glyma.15G156100, Glyma.15G156200,
Glyma.15G157200, Glyma.15G165200, Glyma.15G166100, Glyma.15G166900, Glyma.15G167800, Glyma.15G171200, Glyma.15G173200, Glyma.15G173600, Glyma.15G176800, Glyma.15G177000, Glyma.15G178000, Glyma.15G179300, Glyma.15G179700, Glyma.15G181900, Glyma.15G183500, Glyma.15G184600, Glyma.15G185000, Glyma.15G185500, Glyma.15G190300, Glyma.15G191800, Glyma.15G191900, Glyma.15G192300, Glyma.15G196100, Glyma.15G197900, Glyma.15G198700,
Glyma.15G199500, Glyma.15G199800, Glyma.15G201500, Glyma.15G203200, Glyma.15G207800, Glyma.15G208300, Glyma.15G211200, Glyma.15G211900, Glyma.15G212600, Glyma.15G215700, Glyma.15G216500, Glyma.15G217700, Glyma.15G219100, Glyma.15G219800, Glyma.15G222000, Glyma.15G223500, Glyma.15G223600, Glyma.15G226900, Glyma.15G227300, Glyma.15G227500, Glyma.15G228700, Glyma.15G228900, Glyma.15G231800, Glyma.15G232400, Glyma.15G233700,
Glyma.15G238300, Glyma.15G239100, Glyma.15G241500, Glyma.15G241700, Glyma.15G241800, Glyma.15G241900, Glyma.15G243800, Glyma.15G244600, Glyma.15G245600, Glyma.15G245700, Glyma.15G247100, Glyma.15G251300, Glyma.15G256700, Glyma.15G256800, Glyma.15G257200, Glyma.15G258000, Glyma.15G258800, Glyma.15G258900, Glyma.15G264100, Glyma.15G266900, Glyma.15G267100, Glyma.15G268500, Glyma.15G268600, Glyma.15G270600, Glyma.15G272500,
Glyma.15G272800, Glyma.15G276700, Glyma.15G277200, Glyma.16G002200, Glyma.16G002500, Glyma.16G002800, Glyma.16G009200, Glyma.16G010900, Glyma.16G011600, Glyma.16G012000, Glyma.16G012200, Glyma.16G014100, Glyma.16G014400, Glyma.16G015000, Glyma.16G018000, Glyma.16G020200, Glyma.16G023700, Glyma.16G025200, Glyma.16G026400, Glyma.16G030500, Glyma.16G031700, Glyma.16G036200, Glyma.16G041300, Glyma.16G045600, Glyma.16G046500,
Glyma.16G050400, Glyma.16G050500, Glyma.16G051400, Glyma.16G051500, Glyma.16G055500, Glyma.16G056100, Glyma.16G057600, Glyma.16G058700, Glyma.16G059400, Glyma.16G060400, Glyma.16G061900, Glyma.16G066000, Glyma.16G067300, Glyma.16G067400, Glyma.16G068400, Glyma.16G070200, Glyma.16G071300, Glyma.16G071800, Glyma.16G072200, Glyma.16G072700, Glyma.16G073500, Glyma.16G074500, Glyma.16G075600, Glyma.16G078500, Glyma.16G078600,
Glyma.16G078700, Glyma.16G078900, Glyma.16G087000, Glyma.16G087900, Glyma.16G093600, Glyma.16G094400, Glyma.16G095700, Glyma.16G095800, Glyma.16G098800, Glyma.16G099000, Glyma.16G099100, Glyma.16G100100, Glyma.16G101200, Glyma.16G101400, Glyma.16G104100, Glyma.16G104400, Glyma.16G104500, Glyma.16G108800, Glyma.16G110000, Glyma.16G112300, Glyma.16G114700, Glyma.16G114900, Glyma.16G116800, Glyma.16G118700, Glyma.16G120200,
Glyma.16G121700, Glyma.16G121800, Glyma.16G123700, Glyma.16G125600, Glyma.16G126200, Glyma.16G126300, Glyma.16G126900, Glyma.16G129700, Glyma.16G132700, Glyma.16G133200, Glyma.16G135400, Glyma.16G137700, Glyma.16G141100, Glyma.16G141500, Glyma.16G141900, Glyma.16G144300, Glyma.16G144600, Glyma.16G144800, Glyma.16G147000, Glyma.16G152500, Glyma.16G155100, Glyma.16G159100, Glyma.16G160400, Glyma.16G160700, Glyma.16G162200,
Glyma.16G162900, Glyma.16G164000, Glyma.16G164700, Glyma.16G164800, Glyma.16G165900, Glyma.16G167400, Glyma.16G172700, Glyma.16G174100, Glyma.16G174400, Glyma.16G174700, Glyma.16G174800, Glyma.16G178500, Glyma.16G180100, Glyma.16G182500, Glyma.16G188700, Glyma.16G189600, Glyma.16G189900, Glyma.16G192400, Glyma.16G194800, Glyma.16G195800, Glyma.16G197600, Glyma.16G198700, Glyma.16G199700, Glyma.16G200500, Glyma.16G200900,
Glyma.16G208200, Glyma.16G211600, Glyma.16G214900, Glyma.16G215700, Glyma.16G216600, Glyma.16G217900, Glyma.16G218400, Glyma.16G218700, Glyma.16G221500, Glyma.16G221900, Glyma.16G222000, Glyma.17G004600, Glyma.17G006000, Glyma.17G013600, Glyma.17G014400, Glyma.17G016700, Glyma.17G020100, Glyma.17G022600, Glyma.17G023900, Glyma.17G027800, Glyma.17G033300, Glyma.17G036800, Glyma.17G037200, Glyma.17G040800, Glyma.17G042000,
Glyma.17G042100, Glyma.17G043700, Glyma.17G044000, Glyma.17G049000, Glyma.17G051100, Glyma.17G051500, Glyma.17G052300, Glyma.17G054900, Glyma.17G055400, Glyma.17G057500, Glyma.17G061400, Glyma.17G062400, Glyma.17G065100, Glyma.17G066000, Glyma.17G067300, Glyma.17G070100, Glyma.17G070400, Glyma.17G071800, Glyma.17G072100, Glyma.17G072900, Glyma.17G074600, Glyma.17G075800, Glyma.17G077800, Glyma.17G079300, Glyma.17G085500,
Glyma.17G092200, Glyma.17G097200, Glyma.17G100000, Glyma.17G108000, Glyma.17G108300, Glyma.17G109200, Glyma.17G111200, Glyma.17G115400, Glyma.17G116600, Glyma.17G117000, Glyma.17G117600, Glyma.17G119000, Glyma.17G120700, Glyma.17G129500, Glyma.17G135200, Glyma.17G135800, Glyma.17G138200, Glyma.17G138600, Glyma.17G138900, Glyma.17G146300, Glyma.17G151300, Glyma.17G151900, Glyma.17G153900, Glyma.17G154100, Glyma.17G154200,
Glyma.17G154400, Glyma.17G157100, Glyma.17G157600, Glyma.17G159200, Glyma.17G159700, Glyma.17G162400, Glyma.17G163700, Glyma.17G164300, Glyma.17G165200, Glyma.17G166100, Glyma.17G168300, Glyma.17G170400, Glyma.17G171000, Glyma.17G172500, Glyma.17G172800, Glyma.17G174600, Glyma.17G176700, Glyma.17G179500, Glyma.17G179800, Glyma.17G181900, Glyma.17G182600, Glyma.17G184000, Glyma.17G186600, Glyma.17G187500, Glyma.17G188500,
Glyma.17G188700, Glyma.17G189400, Glyma.17G191900, Glyma.17G192300, Glyma.17G193200, Glyma.17G193500, Glyma.17G194100, Glyma.17G194200, Glyma.17G194700, Glyma.17G194800, Glyma.17G195300, Glyma.17G196400, Glyma.17G197900, Glyma.17G198400, Glyma.17G199400, Glyma.17G203100, Glyma.17G203400, Glyma.17G205100, Glyma.17G208600, Glyma.17G212000, Glyma.17G213500, Glyma.17G214300, Glyma.17G214800, Glyma.17G215100, Glyma.17G215800,
Glyma.17G216900, Glyma.17G218800, Glyma.17G221200, Glyma.17G224700, Glyma.17G226800, Glyma.17G227200, Glyma.17G228600, Glyma.17G231400, Glyma.17G234400, Glyma.17G235700, Glyma.17G237300, Glyma.17G238100, Glyma.17G239900, Glyma.17G240200, Glyma.17G240300, Glyma.17G247500, Glyma.17G248100, Glyma.17G252300, Glyma.17G254900, Glyma.17G256100, Glyma.17G257000, Glyma.18G000900, Glyma.18G001300, Glyma.18G003200, Glyma.18G005800,
Glyma.18G007300, Glyma.18G007800, Glyma.18G008700, Glyma.18G008800, Glyma.18G013600, Glyma.18G014400, Glyma.18G020800, Glyma.18G021000, Glyma.18G022600, Glyma.18G031000, Glyma.18G031700, Glyma.18G033600, Glyma.18G034600, Glyma.18G035900, Glyma.18G037600, Glyma.18G040100, Glyma.18G042500, Glyma.18G043500, Glyma.18G045100, Glyma.18G046000, Glyma.18G047300, Glyma.18G047900, Glyma.18G051700, Glyma.18G052600, Glyma.18G057200,
Glyma.18G057400, Glyma.18G058600, Glyma.18G059400, Glyma.18G060400, Glyma.18G060900, Glyma.18G061200, Glyma.18G061900, Glyma.18G064200, Glyma.18G064600, Glyma.18G066400, Glyma.18G066700, Glyma.18G067300, Glyma.18G069700, Glyma.18G072700, Glyma.18G077400, Glyma.18G081300, Glyma.18G081400, Glyma.18G083500, Glyma.18G089800, Glyma.18G090200, Glyma.18G090500, Glyma.18G095000, Glyma.18G095100, Glyma.18G095900, Glyma.18G096000,
Glyma.18G098200, Glyma.18G099100, Glyma.18G099300, Glyma.18G101800, Glyma.18G102200, Glyma.18G102800, Glyma.18G103000, Glyma.18G104900, Glyma.18G105300, Glyma.18G107000, Glyma.18G107200, Glyma.18G108400, Glyma.18G108500, Glyma.18G109300, Glyma.18G110900, Glyma.18G111600, Glyma.18G112000, Glyma.18G114700, Glyma.18G117100, Glyma.18G117600, Glyma.18G118000, Glyma.18G119100, Glyma.18G120600, Glyma.18G120800, Glyma.18G121800,
Glyma.18G123300, Glyma.18G124300, Glyma.18G126600, Glyma.18G126800, Glyma.18G127500, Glyma.18G128000, Glyma.18G128100, Glyma.18G129500, Glyma.18G132700, Glyma.18G133600, Glyma.18G134000, Glyma.18G135600, Glyma.18G136700, Glyma.18G136900, Glyma.18G137900, Glyma.18G140600, Glyma.18G141500, Glyma.18G146200, Glyma.18G146400, Glyma.18G147000, Glyma.18G156900, Glyma.18G157300, Glyma.18G157700, Glyma.18G159300, Glyma.18G163900,
Glyma.18G164600, Glyma.18G165400, Glyma.18G169700, Glyma.18G172000, Glyma.18G173500, Glyma.18G174900, Glyma.18G175200, Glyma.18G176900, Glyma.18G177100, Glyma.18G180100, Glyma.18G180200, Glyma.18G181200, Glyma.18G182500, Glyma.18G185700, Glyma.18G186100, Glyma.18G187200, Glyma.18G189400, Glyma.18G192000, Glyma.18G197600, Glyma.18G197800, Glyma.18G198100, Glyma.18G198200, Glyma.18G198500, Glyma.18G201500, Glyma.18G203900,
Glyma.18G204200, Glyma.18G204800, Glyma.18G205500, Glyma.18G206300, Glyma.18G210200, Glyma.18G210800, Glyma.18G217000, Glyma.18G217800, Glyma.18G221300, Glyma.18G221400, Glyma.18G223600, Glyma.18G224700, Glyma.18G226000, Glyma.18G226200, Glyma.18G227100, Glyma.18G227200, Glyma.18G227700, Glyma.18G228500, Glyma.18G229300, Glyma.18G231300, Glyma.18G231400, Glyma.18G233000, Glyma.18G236000, Glyma.18G239300, Glyma.18G239400,
Glyma.18G240100, Glyma.18G245800, Glyma.18G248000, Glyma.18G249200, Glyma.18G250000, Glyma.18G251900, Glyma.18G252700, Glyma.18G255100, Glyma.18G258000, Glyma.18G259300, Glyma.18G263100, Glyma.18G266300, Glyma.18G268000, Glyma.18G270800, Glyma.18G273200, Glyma.18G274300, Glyma.18G275400, Glyma.18G278700, Glyma.18G280100, Glyma.18G281000, Glyma.18G282700, Glyma.18G283100, Glyma.18G284600, Glyma.18G285800, Glyma.18G286400,
Glyma.18G287100, Glyma.18G287800, Glyma.18G289400, Glyma.18G291100, Glyma.18G293700, Glyma.18G294700, Glyma.18G295200, Glyma.18G297800, Glyma.18G302200, Glyma.19G002000, Glyma.19G002200, Glyma.19G002600, Glyma.19G005100, Glyma.19G005500, Glyma.19G008800, Glyma.19G010200, Glyma.19G010300, Glyma.19G011100, Glyma.19G015100, Glyma.19G015500, Glyma.19G019400, Glyma.19G026600, Glyma.19G027600, Glyma.19G028400, Glyma.19G029300,
Glyma.19G030400, Glyma.19G030800, Glyma.19G039400, Glyma.19G040100, Glyma.19G041000, Glyma.19G044900, Glyma.19G050200, Glyma.19G051300, Glyma.19G052000, Glyma.19G052100, Glyma.19G053000, Glyma.19G055800, Glyma.19G056900, Glyma.19G057900, Glyma.19G058100, Glyma.19G058400, Glyma.19G062900, Glyma.19G063400, Glyma.19G068700, Glyma.19G068800, Glyma.19G069600, Glyma.19G070600, Glyma.19G070800, Glyma.19G072400, Glyma.19G073600,
Glyma.19G074500, Glyma.19G076400, Glyma.19G076700, Glyma.19G078400, Glyma.19G079500, Glyma.19G080000, Glyma.19G081400, Glyma.19G086600, Glyma.19G090600, Glyma.19G090900, Glyma.19G091200, Glyma.19G091500, Glyma.19G093800, Glyma.19G094100, Glyma.19G095600, Glyma.19G095900, Glyma.19G097200, Glyma.19G098000, Glyma.19G099300, Glyma.19G099700, Glyma.19G099800, Glyma.19G101800, Glyma.19G102300, Glyma.19G102600, Glyma.19G102800,
Glyma.19G103200, Glyma.19G105800, Glyma.19G107200, Glyma.19G107600, Glyma.19G107700, Glyma.19G108300, Glyma.19G109700, Glyma.19G110600, Glyma.19G111500, Glyma.19G111800, Glyma.19G112500, Glyma.19G114400, Glyma.19G115700, Glyma.19G116500, Glyma.19G118200, Glyma.19G118300, Glyma.19G123400, Glyma.19G124800, Glyma.19G124900, Glyma.19G126000, Glyma.19G126200, Glyma.19G129600, Glyma.19G130100, Glyma.19G130300, Glyma.19G130500,
Glyma.19G130800, Glyma.19G130900, Glyma.19G131300, Glyma.19G132500, Glyma.19G132700, Glyma.19G133800, Glyma.19G134100, Glyma.19G134400, Glyma.19G134600, Glyma.19G134900, Glyma.19G137100, Glyma.19G139700, Glyma.19G141500, Glyma.19G141600, Glyma.19G147700, Glyma.19G150900, Glyma.19G153900, Glyma.19G162600, Glyma.19G165300, Glyma.19G167500, Glyma.19G168100, Glyma.19G169500, Glyma.19G170400, Glyma.19G170700, Glyma.19G175000,
Glyma.19G176400, Glyma.19G177800, Glyma.19G180200, Glyma.19G181000, Glyma.19G185500, Glyma.19G186000, Glyma.19G190000, Glyma.19G193400, Glyma.19G197700, Glyma.19G204200, Glyma.19G204900, Glyma.19G206800, Glyma.19G211300, Glyma.19G218100, Glyma.19G219100, Glyma.19G220000, Glyma.19G220600, Glyma.19G221800, Glyma.19G223100, Glyma.19G224700, Glyma.19G225400, Glyma.19G225700, Glyma.19G228000, Glyma.19G228100, Glyma.19G229100,
Glyma.19G230200, Glyma.19G233900, Glyma.19G237200, Glyma.19G238900, Glyma.19G239200, Glyma.19G239600, Glyma.19G242800, Glyma.19G246500, Glyma.19G247000, Glyma.19G248500, Glyma.19G249000, Glyma.19G255500, Glyma.19G257600, Glyma.19G261600, Glyma.19G263600, Glyma.20G002400, Glyma.20G003800, Glyma.20G003900, Glyma.20G004400, Glyma.20G005700, Glyma.20G007500, Glyma.20G009300, Glyma.20G013800, Glyma.20G014100, Glyma.20G016100,
Glyma.20G018900, Glyma.20G019900, Glyma.20G021000, Glyma.20G025700, Glyma.20G026200, Glyma.20G027000, Glyma.20G029300, Glyma.20G030300, Glyma.20G031400, Glyma.20G031900, Glyma.20G032500, Glyma.20G033000, Glyma.20G033700, Glyma.20G035900, Glyma.20G036400, Glyma.20G036900, Glyma.20G038000, Glyma.20G039900, Glyma.20G040600, Glyma.20G041800, Glyma.20G042800, Glyma.20G045000, Glyma.20G048100, Glyma.20G048500, Glyma.20G049300,
Glyma.20G051800, Glyma.20G054200, Glyma.20G054900, Glyma.20G055900, Glyma.20G057200, Glyma.20G060900, Glyma.20G061200, Glyma.20G064200, Glyma.20G064800, Glyma.20G067700, Glyma.20G070300, Glyma.20G073300, Glyma.20G073700, Glyma.20G074000, Glyma.20G076600, Glyma.20G079000, Glyma.20G079400, Glyma.20G079700, Glyma.20G080000, Glyma.20G080300, Glyma.20G081500, Glyma.20G082400, Glyma.20G084200, Glyma.20G084700, Glyma.20G089200,
Glyma.20G089700, Glyma.20G090200, Glyma.20G090800, Glyma.20G093300, Glyma.20G094500, Glyma.20G095500, Glyma.20G096800, Glyma.20G097900, Glyma.20G100700, Glyma.20G102400, Glyma.20G107500, Glyma.20G108100, Glyma.20G108900, Glyma.20G109900, Glyma.20G111900, Glyma.20G112400, Glyma.20G114100, Glyma.20G114700, Glyma.20G117100, Glyma.20G118700, Glyma.20G121100, Glyma.20G124100, Glyma.20G125000, Glyma.20G125800, Glyma.20G125900,
Glyma.20G126900, Glyma.20G127700, Glyma.20G127800, Glyma.20G128600, Glyma.20G130500, Glyma.20G130700, Glyma.20G130800, Glyma.20G134000, Glyma.20G137900, Glyma.20G140100, Glyma.20G143100, Glyma.20G145800, Glyma.20G148800, Glyma.20G152600, Glyma.20G152700, Glyma.20G154500, Glyma.20G154700, Glyma.20G155300, Glyma.20G159500, Glyma.20G159800, Glyma.20G160800, Glyma.20G162400, Glyma.20G162600, Glyma.20G163200, Glyma.20G163500,
Glyma.20G163900, Glyma.20G165300, Glyma.20G166200, Glyma.20G166900, Glyma.20G167000, Glyma.20G167100, Glyma.20G167500, Glyma.20G170100, Glyma.20G174200, Glyma.20G180800, Glyma.20G181800, Glyma.20G187900, Glyma.20G188900, Glyma.20G189000, Glyma.20G192300, Glyma.20G192600, Glyma.20G196600, Glyma.20G199400, Glyma.20G199800, Glyma.20G202500, Glyma.20G205000, Glyma.20G205500, Glyma.20G206300, Glyma.20G206600, Glyma.20G210300,
Glyma.20G216000, Glyma.20G216300, Glyma.20G218900, Glyma.20G219300, Glyma.20G219400, Glyma.20G220700, Glyma.20G220800, Glyma.20G222200, Glyma.20G222400, Glyma.20G222500, Glyma.20G228700, Glyma.20G229400, Glyma.20G231000, Glyma.20G231100, Glyma.20G234100, Glyma.20G235400, Glyma.20G237100, Glyma.20G241600, Glyma.20G246000, Glyma.20G248200, Glyma.20G249000, Glyma.U001100, Glyma.U002700, Glyma.U002800, Glyma.U004900,
Glyma.U007500, Glyma.U009600, Glyma.U010900, Glyma.U012800, Glyma.U012900, Glyma.U022100, Glyma.U022500, Glyma.U023600, Glyma.U025200, Glyma.U030400, Glyma.U032900, Glyma.U034500, Glyma.U036700, Glyma.U037200, Glyma.U037500, Glyma.U041100, Glyma.U041600, Glyma.U043000, Glyma.U043500, Glyma.U044200, Glyma.U045400

Regulon: Glyma.10G126900 targets
